# Protein modification > S-glutathionylation > glutaredoxin

Organism: Vaccinium macrocarpon
Source: MapMan bin assignment (PLAZA 5.0)

Genes assigned to this bin (13):
vmacro21902, vmacro13100, vmacro14975, vmacro14973, vmacro14972, vmacro14974, vmacro16623, vmacro02498, vmacro14976, vmacro15251, vmacro00131, vmacro05849, vmacro22478

Identifier: 18.8.1
Parent bin: Protein modification > S-glutathionylation
